Pathway: Vitamin B6 metabolism - Juglans regia (English walnut)
KEGG pathway jre00750
Organism: Juglans regia (English walnut) (Eukaryotes > Plants > Eudicots > Walnut family)
Derived from the reference map by orthology, which does not show that the pathway is active here.
Class: Metabolism > Metabolism of cofactors and vitamins

[Reactions]
  2-Oxo-3-hydroxy-4-phosphobutanoate <=> O-Phospho-4-hydroxy-L-threonine. O-Phospho-4-hydroxy-L-threonine + 2-Oxoglutarate <=> 2-Oxo-3-hydroxy-4-phosphobutanoate + L-Glutamate (R05085, EC 2.6.1.52). Catalysed by phosphoserine aminotransferase: 109014128, 109017509.
  Pyridoxine phosphate => Pyridoxal phosphate. Pyridoxine phosphate + Oxygen <=> Hydrogen peroxide + Pyridoxal phosphate (R00278, EC 1.4.3.5). Catalysed by pyridoxamine 5'-phosphate oxidase: 108989284; pyridoxal 5'-phosphate synthase / NAD(P)H-hydrate epimerase: 108982027.
  D-Ribose 5-phosphate + D-Glyceraldehyde 3-phosphate + L-Glutamine => Pyridoxal phosphate. D-Ribose 5-phosphate + D-Glyceraldehyde 3-phosphate + L-Glutamine <=> Pyridoxal phosphate + L-Glutamate + 3 H2O + Orthophosphate (R10089, EC 4.3.3.6). Catalysed by pyridoxal 5'-phosphate synthase pdxS subunit: 108982999, 109002194; pyridoxal 5'-phosphate synthase pdxT subunit: 108990135.
  O-Phospho-4-hydroxy-L-threonine => 4-Hydroxy-L-threonine. O-Phospho-4-hydroxy-L-threonine + H2O <=> 4-Hydroxy-L-threonine + Orthophosphate (R05086, EC 4.2.3.1). Catalysed by threonine synthase: 109002004, 109017362.
  Pyridoxine <=> Pyridoxal. Pyridoxine + NADP+ <=> Pyridoxal + NADPH + H+ (R01708, EC 1.1.1.65). Catalysed by pyridoxine 4-dehydrogenase: 108989598.
  Pyridoxal => Pyridoxal phosphate. ATP + Pyridoxal <=> ADP + Pyridoxal phosphate (R00174, EC 2.7.1.35). Catalysed by pyridoxine kinase: 108988106, 109021107.
  Pyridoxal phosphate => Pyridoxal. Pyridoxal phosphate + H2O <=> Pyridoxal + Orthophosphate (R00173, EC 3.1.3.74). Catalysed by pyridoxal phosphate phosphatase PHOSPHO2: 108980983, 108982906, 108989766, 109007908.
  Pyridoxine <=> Pyridoxal. Pyridoxine + Oxygen <=> Pyridoxal + Hydrogen peroxide (R01711, EC 1.4.3.5). Catalysed by pyridoxamine 5'-phosphate oxidase: 108989284; pyridoxal 5'-phosphate synthase / NAD(P)H-hydrate epimerase: 108982027.
  Pyridoxine => Pyridoxine phosphate. ATP + Pyridoxine <=> ADP + Pyridoxine phosphate (R01909, EC 2.7.1.35). Catalysed by pyridoxine kinase: 108988106, 109021107.
  Pyridoxine phosphate => Pyridoxine. Pyridoxine + Orthophosphate <=> Pyridoxine phosphate + H2O (R01911, EC 3.1.3.74). Catalysed by pyridoxal phosphate phosphatase PHOSPHO2: 108980983, 108982906, 108989766, 109007908.
  Pyridoxamine phosphate => Pyridoxal phosphate. Pyridoxamine phosphate + H2O + Oxygen <=> Pyridoxal phosphate + Ammonia + Hydrogen peroxide (R00277, EC 1.4.3.5). Catalysed by pyridoxamine 5'-phosphate oxidase: 108989284; pyridoxal 5'-phosphate synthase / NAD(P)H-hydrate epimerase: 108982027.
  Pyridoxamine <=> Pyridoxal. Pyridoxamine + H2O + Oxygen <=> Pyridoxal + Ammonia + Hydrogen peroxide (R01710, EC 1.4.3.5). Catalysed by pyridoxamine 5'-phosphate oxidase: 108989284; pyridoxal 5'-phosphate synthase / NAD(P)H-hydrate epimerase: 108982027.
  Pyridoxamine => Pyridoxamine phosphate. ATP + Pyridoxamine <=> ADP + Pyridoxamine phosphate (R02493, EC 2.7.1.35). Catalysed by pyridoxine kinase: 108988106, 109021107.
  Pyridoxamine phosphate => Pyridoxamine. Pyridoxamine + Orthophosphate <=> Pyridoxamine phosphate + H2O (R02494, EC 3.1.3.74). Catalysed by pyridoxal phosphate phosphatase PHOSPHO2: 108980983, 108982906, 108989766, 109007908.

[Modules complete in this genome]
  Pyridoxal phosphate biosynthesis, R5P + glyceraldehyde-3P + glutamine => pyridoxal-P (M00916)
